Regulon: LOC103849708 targets
Species: Brassica rapa
Database: PlantRegMap
Product: myb family transcription factor PHL12
Method: promoter motif matches that lie in conserved elements or pass the FunTFBS conservation filter

Targets with a functional binding site (FunTFBS) (26):
LOC103828501, LOC103829027, LOC103829556, LOC103831791, LOC103832910, LOC103834027, LOC103835711, LOC103836104, LOC103836618, LOC103837458, LOC103841080, LOC103843863, LOC103843890, LOC103845691, LOC103848552, LOC103851248, LOC103851330, LOC103852818, LOC103855579, LOC103855607, LOC103855690, LOC103856604, LOC103866577, LOC103872852, LOC103873733,
LOC103874399

Targets with a motif in a conserved element (140):
LOC103827608, LOC103827799, LOC103828259, LOC103829700, LOC103829950, LOC103830917, LOC103830937, LOC103831280, LOC103831346, LOC103831895, LOC103832354, LOC103832397, LOC103832590, LOC103832766, LOC103832768, LOC103832778, LOC103833528, LOC103834289, LOC103834902, LOC103834938, LOC103835725, LOC103835857, LOC103835945, LOC103836198, LOC103836310,
LOC103836403, LOC103836438, LOC103836712, LOC103837497, LOC103837562, LOC103837651, LOC103837881, LOC103837915, LOC103839543, LOC103839808, LOC103840416, LOC103841118, LOC103841431, LOC103841658, LOC103841674, LOC103842229, LOC103842614, LOC103842736, LOC103842912, LOC103843411, LOC103843532, LOC103843870, LOC103844259, LOC103844394, LOC103844406,
LOC103844542, LOC103844618, LOC103844651, LOC103845403, LOC103845839, LOC103846883, LOC103847097, LOC103847122, LOC103847123, LOC103847206, LOC103847254, LOC103849359, LOC103849737, LOC103849752, LOC103850049, LOC103850100, LOC103850419, LOC103851332, LOC103851848, LOC103852719, LOC103853276, LOC103854500, LOC103854686, LOC103854757, LOC103854968,
LOC103855704, LOC103855981, LOC103856078, LOC103856079, LOC103856427, LOC103856603, LOC103856845, LOC103856863, LOC103857025, LOC103857235, LOC103857517, LOC103857994, LOC103858063, LOC103858220, LOC103858303, LOC103858885, LOC103858887, LOC103859078, LOC103859101, LOC103859505, LOC103859833, LOC103860727, LOC103860787, LOC103860941, LOC103861190,
LOC103861402, LOC103861580, LOC103861904, LOC103862429, LOC103862556, LOC103863475, LOC103863997, LOC103864081, LOC103864105, LOC103864440, LOC103864532, LOC103865166, LOC103865294, LOC103865773, LOC103866284, LOC103866437, LOC103866588, LOC103866661, LOC103867047, LOC103867071, LOC103868289, LOC103869637, LOC103870625, LOC103870682, LOC103870856,
LOC103870857, LOC103870915, LOC103871024, LOC103871060, LOC103871405, LOC103872312, LOC103872616, LOC103872723, LOC103873466, LOC103874674, LOC103874714, LOC103874784, LOC103875103, TRNAG-GCC, TRNAT-CGU
